UDP-alpha-D-glucuronate biosynthesis in Halomonas chromatireducens

Class: Nucleotide-sugar biosynthesis. Proteins placed by automatic annotation (unreviewed entries).

Sub-pathway: UDP-alpha-D-glucuronate from UDP-alpha-D-glucose
Step 1 of 1: UDP-glucose 6-dehydrogenase (EC 1.1.1.22). Genes: ywqF_1 (LOKO_01397, A0A0X8HD55)
  UDP-alpha-D-glucose + 2 NAD(+) + H2O = UDP-alpha-D-glucuronate + 2 NADH + 3 H(+) [RHEA:23596]
